Organism: Brachypodium distachyon
Source: MapMan bin assignment (PLAZA 5.0)

Genes assigned to this bin (2):
- LOC100846236 (nucleolar complex protein 2 homolog)
- LOC100825110 (nucleolar complex protein 2 homolog)

MapMan bin: Protein biosynthesis > ribosome biogenesis > large ribosomal subunit (LSU) > LSU processome > pre-60S ribosomal subunit nuclear export > NOC export complexes > component NOC2
Identifier: 17.1.2.2.2.1.2
Parent bin: Protein biosynthesis > ribosome biogenesis > large ribosomal subunit (LSU) > LSU processome > pre-60S ribosomal subunit nuclear export > NOC export complexes
